Molybdopterin biosynthesis in Kribbella solani

Class: Cofactor biosynthesis. Proteins placed by automatic annotation (unreviewed entries).

Member: molybdopterin molybdotransferase (EC 2.10.1.1). Genes: HDA44_004566 (A0A841DWL4), HDA44_006616 (A0A841E2P1)
  adenylyl-molybdopterin + molybdate = Mo-molybdopterin + AMP + H(+) [RHEA:35047]
Member: GTP 3',8-cyclase (EC 4.1.99.22). Genes: moaA (HDA44_002027, A0A841DPJ3)
  GTP + AH2 + S-adenosyl-L-methionine = (8S)-3',8-cyclo-7,8-dihydroguanosine 5'-triphosphate + 5'-deoxyadenosine + L-methionine + A + H(+) [RHEA:49576]
Member: cyclic pyranopterin monophosphate synthase (EC 4.6.1.17). Genes: moaC (HDA44_006617, A0A841E2L6)
  (8S)-3',8-cyclo-7,8-dihydroguanosine 5'-triphosphate = cyclic pyranopterin phosphate + diphosphate [RHEA:49580]
Other members. Genes: HDA44_006618 (A0A841E4H3)
